Organism: Sulfitobacter mediterraneus. Proteins placed by automatic annotation (unreviewed entries).

Member: molybdopterin synthase (EC 2.8.1.12). Genes: PM02_14890 (A0A061SSN3)
  2 [molybdopterin-synthase sulfur-carrier protein]-C-terminal-Gly-aminoethanethioate + cyclic pyranopterin phosphate + H2O = molybdopterin + 2 [molybdopterin-synthase sulfur-carrier protein]-C-terminal Gly-Gly + 2 H(+) [RHEA:26333]
Member: molybdopterin molybdotransferase (EC 2.10.1.1). Genes: PM02_14720 (A0A061SRF8), PM02_15030 (A0A061SSQ3), PM02_00995 (A0A061SUY2)
  adenylyl-molybdopterin + molybdate = Mo-molybdopterin + AMP + H(+) [RHEA:35047]
Member: GTP 3',8-cyclase (EC 4.1.99.22). Genes: moaA (PM02_01545, A0A061SXE7)
  GTP + AH2 + S-adenosyl-L-methionine = (8S)-3',8-cyclo-7,8-dihydroguanosine 5'-triphosphate + 5'-deoxyadenosine + L-methionine + A + H(+) [RHEA:49576]
Member: cyclic pyranopterin monophosphate synthase (EC 4.6.1.17). Genes: moaC (PM02_00990, A0A061SSY7)
  (8S)-3',8-cyclo-7,8-dihydroguanosine 5'-triphosphate = cyclic pyranopterin phosphate + diphosphate [RHEA:49580]
Other members. Genes: PM02_14800 (A0A061SS76), PM02_10190 (A0A061SV63)

Pathway: molybdopterin biosynthesis (cofactor biosynthesis) in Sulfitobacter mediterraneus.
